EMBL GEMs Hydrocarboniphaga effusa AP103: Fatty Acid Metabolism
Organism: Hydrocarboniphaga effusa AP103
4 reactions and 4 genes.
The model file names no subsystems; reactions are grouped by the subsystem or pathway that their identifiers have in BiGG, VMH, KEGG or MetaCyc, so a group may be only a fragment of its pathway.

reaction | equation | compartment | EC | gene rule | PMID
Palmitoyl CoA desaturase  n C160CoA   n C161CoA | H+ + NADPH + O2 + Palmitoyl-CoA (n-C16:0CoA) → 2 H2O + Hexadecenoyl-CoA (n-C16:1CoA) + NADP+ | cytosol | 1.14.19.1 | WP_007184107.1 or WP_007185823.1 | -
Stearoyl CoA desaturase  n C180CoA   n C181CoA | H+ + NADPH + O2 + Stearoyl-CoA (n-C18:0CoA) → 2 H2O + NADP+ + Octadecenoyl-CoA (n-C18:1CoA) | cytosol | 1.14.19.1 | WP_007184107.1 or WP_007184457.1 | -
FAS200 | 3 H+ + Malonyl-CoA + 2 NADPH + Octadecanoate (n-C18:0) → CO2 + CoA + H2O + 2 NADP+ + Arachidic acid | cytosol | - | - | -
PLCD | H2O + Phosphatidyl 1D myo inositol → 1,2-Diacyl-sn-glycerol (dihexadecanoyl, n-C16:0) + H+ + 1D-myo-Inositol 1-phosphate | cytosol | - | WP_007183205.1 | -

Genes: WP_007184107.1, WP_007185823.1, WP_007184457.1, WP_007183205.1